Organism: Rattus norvegicus (translated from human by orthology)
Evidence: text mining, prediction, high-throughput screens or automatic expansion of pathway diagrams; not curated as such by hand

Text-mined or predicted regulation:
- B2DBE3 induces transcription of [this gene product] [ExTRI; PMID 14960588]
- Pax3 induces transcription of [this gene product] [ExTRI; PMID 14960588]
- Sp1 (Transcription factor Sp1) induces transcription of [this gene product] [ExTRI, GEREDB; PMID 14960588]
- Transcription factors without a cited paper, each regulates transcription of [this gene product]: A0A8I5ZMQ8, E2f4, Egr1, Ets1, Fos, Foxa1, Gata3, Hnf4a, Mitf, Tal1, Tfap2c [PAZAR, DoRothEA confidence D]; Esr1 [PAZAR, ReMap, DoRothEA confidence B]; Esrra [HOCOMOCO, JASPAR, ReMap, DoRothEA confidence C]; Klf5, Kmt2a, Ncoa2, Nr5a2, Tfap2a [ReMap, DoRothEA confidence D]; Myc, Rad21 [ENCODE-proximal]

Target: A6KHF6
Identifier: A6KHF6